N(7)-methylguanine-tRNA biosynthesis in Leishmania tarentolae

Class: tRNA modification. Proteins placed by automatic annotation (unreviewed entries).

Member: tRNA (guanine(46)-N(7))-methyltransferase (EC 2.1.1.33). Genes: LtaPh_3552000 (A0A640KVA4)
  guanosine(46) in tRNA + S-adenosyl-L-methionine = N(7)-methylguanosine(46) in tRNA + S-adenosyl-L-homocysteine [RHEA:42708]
